Phospholipid metabolism in Pyrococcus abyssi GE5

Class: Lipid metabolism. Proteins placed by automatic annotation (unreviewed entries).

Member: archaetidylinositol phosphate synthase (EC 2.7.8.39). Genes: pgsA-like (PAB1041, Q9UYD0)
  CDP-2,3-bis-O-(phytanyl)-sn-glycerol + 1D-myo-inositol 3-phosphate = saturated 1-archaetidyl-1D-myo-inositol 3-phosphate + CMP + H(+) [RHEA:36823]
